AMP biosynthesis via salvage pathway in Pontibacter arcticus

Class: Purine metabolism. Proteins placed by automatic annotation (unreviewed entries).

Sub-pathway: AMP from ADP
Step 1 of 1: adenylate kinase (EC 2.7.4.3). Genes: adk (DP923_10555, A0A364RD02)
  AMP + ATP = 2 ADP [RHEA:12973]
